Organism: Halothiobacillus neapolitanus c2. Proteins placed by automatic annotation (unreviewed entries).

Member: anhydro-N-acetylmuramic acid kinase (EC 2.7.1.170). Genes: anmK (Hneap_2140, D0KW54)
  1,6-anhydro-N-acetyl-beta-muramate + ATP + H2O = N-acetyl-D-muramate 6-phosphate + ADP + H(+) [RHEA:24952]

Pathway: 1,6-anhydro-N-acetylmuramate degradation (amino-sugar metabolism) in Halothiobacillus neapolitanus c2.
